MapMan bin: External stimuli response > light > red/far red light > substrate adaptor module of CUL4-DDB1 ubiquitin ligase complex
Species: Utricularia gibba
Database: MapMan bin assignment (PLAZA 5.0)
Identifier: 26.1.1.3
Parent bin: External stimuli response > light > red/far red light
Child terms with annotated genes: External stimuli response > light > red/far red light > substrate adaptor module of CUL4-DDB1 ubiquitin ligase complex > component COP1 (3); External stimuli response > light > red/far red light > substrate adaptor module of CUL4-DDB1 ubiquitin ligase complex > regulator component SPA (1)

External stimuli response > light > red/far red light > substrate adaptor module of CUL4-DDB1 ubiquitin ligase complex > component COP1 (3):
unitig_62.g23232, unitig_62.g23507, unitig_744.g24516

External stimuli response > light > red/far red light > substrate adaptor module of CUL4-DDB1 ubiquitin ligase complex > regulator component SPA (1):
- unitig_699.g19229
